# Phosphonate and phosphinate metabolism - Paraburkholderia graminis
KEGG pathway pgp00440
Organism: Paraburkholderia graminis (Prokaryotes > Bacteria > Betaproteobacteria > Paraburkholderia)
Projected from a reference pathway through KEGG orthologs, so not all of it need apply to this organism.
Class: Metabolism > Metabolism of other amino acids

[Reactions]
* Phosphoenolpyruvate <=> 3-Phosphonopyruvate (R00661, EC 5.4.2.9). Catalysed by phosphoenolpyruvate phosphomutase: aepX (CUJ91_19555).
* 3-Phosphonopyruvate => Phosphonoacetaldehyde. 3-Phosphonopyruvate <=> Phosphonoacetaldehyde + CO2 (R04053, EC 4.1.1.82). Catalysed by phosphonopyruvate decarboxylase: aepY (CUJ91_19560).
* Phosphonoacetaldehyde => Acetaldehyde. Phosphonoacetaldehyde + H2O <=> Acetaldehyde + Orthophosphate (R00747, EC 3.11.1.1). Catalysed by phosphonoacetaldehyde hydrolase: CUJ91_09195.
* Phosphonoacetaldehyde => Phosphonoacetate. Phosphonoacetaldehyde + NAD+ + H2O <=> Phosphonoacetate + NADH + H+ (R04251, EC 1.2.1.-). Catalysed by phosphonoacetaldehyde dehydrogenase: phnY (CUJ91_26150).
* Phosphonoacetate => Acetate. Phosphonoacetate + H2O <=> Acetate + Orthophosphate (R00318, EC 3.11.1.2). Catalysed by phosphonoacetate hydrolase: phnA (CUJ91_07045), phnA (CUJ91_26155).
* 2-Aminoethylphosphonate => Phosphonoacetaldehyde. 2-Aminoethylphosphonate + Pyruvate <=> Phosphonoacetaldehyde + L-Alanine (R04152, EC 2.6.1.37). Catalysed by 2-aminoethylphosphonate-pyruvate transaminase: CUJ91_09200, CUJ91_19565.
